# Phytohormone action > jasmonic acid > biosynthesis

Organism: Fragaria vesca
Source: MapMan bin assignment (PLAZA 5.0)

Phytohormone action > jasmonic acid > biosynthesis > phospholipase A (DAD1) (1):
- FvH4_7g10210

Phytohormone action > jasmonic acid > biosynthesis > 13-lipoxygenase (LOX) (8):
FvH4_3g43530 FvH4_3g43540 FvH4_4g24180 FvH4_5g05680 FvH4_5g26250 FvH4_6g34970 FvH4_7g00380 FvH4_7g00440

Phytohormone action > jasmonic acid > biosynthesis > allene oxidase synthase (AOS) (5):
- FvH4_2g07410
- FvH4_2g07421
- FvH4_2g07423
- FvH4_2g40510
- FvH4_5g16260

Phytohormone action > jasmonic acid > biosynthesis > allene oxidase cyclase (AOC) (3):
- FvH4_6g45370
- FvH4_5g31510
- FvH4_4g28021

Phytohormone action > jasmonic acid > biosynthesis > oxophytodienoate export protein (JASSY) (1):
- FvH4_4g34241

Phytohormone action > jasmonic acid > biosynthesis > oxophytodienoate reductase (OPR3) (3):
FvH4_1g08453 FvH4_1g08454 FvH4_1g08510

Phytohormone action > jasmonic acid > biosynthesis > OPC-8:CoA synthetase (ACS) (1):
- FvH4_2g37640

Phytohormone action > jasmonic acid > biosynthesis > OPC-8:CoA oxidase (ACX1) (1):
FvH4_5g19470

Phytohormone action > jasmonic acid > biosynthesis > acyl-CoA thioesterase (ACH) (1):
- FvH4_7g14192

Identifier: 11.7.1
Parent bin: Phytohormone action > jasmonic acid
Child terms with annotated genes: Phytohormone action > jasmonic acid > biosynthesis > phospholipase A (DAD1) (1); Phytohormone action > jasmonic acid > biosynthesis > 13-lipoxygenase (LOX) (8); Phytohormone action > jasmonic acid > biosynthesis > allene oxidase synthase (AOS) (5); Phytohormone action > jasmonic acid > biosynthesis > allene oxidase cyclase (AOC) (3); Phytohormone action > jasmonic acid > biosynthesis > oxophytodienoate export protein (JASSY) (1); Phytohormone action > jasmonic acid > biosynthesis > oxophytodienoate reductase (OPR3) (3); Phytohormone action > jasmonic acid > biosynthesis > OPC-8:CoA synthetase (ACS) (1); Phytohormone action > jasmonic acid > biosynthesis > OPC-8:CoA oxidase (ACX1) (1); Phytohormone action > jasmonic acid > biosynthesis > acyl-CoA thioesterase (ACH) (1)
